# Ether lipid metabolism - Sinimarinibacterium sp. NLF-5-8
KEGG pathway sini00565
Organism: Sinimarinibacterium sp. NLF-5-8 (Prokaryotes > Bacteria > other Gammaproteobacteria > Sinimarinibacterium)
Derived from the reference map by orthology, which does not show that the pathway is active here.
Class: Metabolism > Lipid metabolism

Reactions:
O-1-Alk-1-enyl-2-acyl-sn-glycero-3-phosphoethanolamine => 1-(1-Alkenyl)-sn-glycero-3-phosphoethanolamine. O-1-Alk-1-enyl-2-acyl-sn-glycero-3-phosphoethanolamine + H2O <=> 1-(1-Alkenyl)-sn-glycero-3-phosphoethanolamine + Carboxylate (R07379, EC 3.1.1.4). Catalysed by phospholipase A1/A2: GT972_13235; TAG lipase / steryl ester hydrolase / phospholipase A2 / LPA acyltransferase: GT972_03355, GT972_06020.
O-1-Alk-1-enyl-2-acyl-sn-glycero-3-phosphoethanolamine => 1-Alkenyl-2-acylglycerol. O-1-Alk-1-enyl-2-acyl-sn-glycero-3-phosphoethanolamine + H2O <=> 1-Alkenyl-2-acylglycerol + Ethanolamine phosphate (R07381, EC 3.1.4.3). Catalysed by phospholipase C: GT972_10125, GT972_11285.
1-Radyl-2-acyl-sn-glycero-3-phosphocholine => 1-Organyl-2-lyso-sn-glycero-3-phosphocholine. 1-Radyl-2-acyl-sn-glycero-3-phosphocholine + H2O <=> 1-Organyl-2-lyso-sn-glycero-3-phosphocholine + Carboxylate (R07387, EC 3.1.1.4). Catalysed by phospholipase A1/A2: GT972_13235; TAG lipase / steryl ester hydrolase / phospholipase A2 / LPA acyltransferase: GT972_03355, GT972_06020.
